CDP-diacylglycerol degradation in Sodalis ligni

Class: Phospholipid metabolism. Proteins placed by automatic annotation (unreviewed entries).

Sub-pathway: phosphatidate from CDP-diacylglycerol
Step 1 of 1: CDP-diacylglycerol diphosphatase (EC 3.6.1.26). Genes: cdh (EZJ58_3423, A0A4R1NEF8)
  a CDP-1,2-diacyl-sn-glycerol + H2O = a 1,2-diacyl-sn-glycero-3-phosphate + CMP + 2 H(+) [RHEA:15221]
